CTP biosynthesis via de novo pathway in Corynebacterium phocae

Class: Pyrimidine metabolism. Proteins placed by automatic annotation (unreviewed entries).

Sub-pathway: UDP from UMP (UMPK route)
Step 1 of 1: UMP kinase (EC 2.7.4.22). Genes: pyrH (CPHO_04790, A0A1L7D2F0)
  UMP + ATP = UDP + ADP [RHEA:24400]
